One subsystem of Lelliottia_amnigena_S18_bc18_testmultiplegenomes (TheMEMOLab/SalmonMicrobialGenomeAtlas_SMGA), a genome-scale metabolic model of Lelliottia amnigena: 152 reactions.
The model file names no subsystems; reactions are grouped by the subsystem or pathway that their identifiers have in BiGG, VMH, KEGG or MetaCyc, so a group may be only a fragment of its pathway.

reaction | equation | compartment | EC | gene rule | PMID
DM_atp_c_ | ATP + H2O → H+ + ADP + Phosphate | cytosol | - | - | -
Boundary reactions, cytosol, both ways: 4,5-dihydroxy-2,3-pentanedione; Biomass: total.
Boundary reactions, extracellular space, both ways: 2-Dehydro-3-deoxy-D-gluconate; 4-Hydroxybenzoate; Acetate; N-Acetyl-D-glucosamine; Adenine; Adenosine; Adenosylcobalamin; D-Alanine; L-Alanine; D-Alanyl-D-alanine; S-Adenosyl-L-methionine; L-Arabinose; Arbutin; L-Arginine; L-Asparagine; Arsenite; L-Aspartate; Biotin; Butanesulfonate; Calcium; Cob(I)alamin; Cadmium; Cellobiose; Cys Gly; N,N'-diacetylchitobiose; Citrate; Chloride; CO2; Co2+; Copper; L-Cysteine; Cytidine; Deoxyadenosine; Deoxycytidine; Deoxyguanosine; Deoxyinosine; Deoxyuridine; Ethanesulfonate; Fe2+; Iron (Fe3+); Ferrichrome; Folate; Formate; D-Fructose; L-Fucose 1-phosphate; Fumarate; D-Glucose 6-phosphate; D-Galactose; D-Galactonate; Galactitol; D-Galacturonate; D-Glucosamine; D-Glucose; D-Gluconate; D-Glucarate; D-Glucuronate; L-Glutamine; L-Glutamate; Glycine; Glycine betaine; Glycerol; Glycerol 3-phosphate; glycys; Guanosine; Reduced glutathione; H+; Hydrogen; H2O; Hexadecanoate (n-C16:0); Hexanesulfonate; Mercury charged 2; L-Histidine; Hypoxanthine; L-Isoleucine; Inosine; Isethionic acid; Potassium; L-Lactate; Lactose; L-Leucine; L-Lysine; D-Malate; L-Malate; Maltose; Maltohexaose; Maltotriose; D-Mannose; D-Mannose 6-phosphate; Methanol; D-Methionine; L-Methionine; L-methionine-R-sulfoxide; L-Methionine Sulfoxide; Magnesium; Manganese; D-Mannitol; Methanesulfonate; Sodium; Nicotinate; Ammonium; Nickel; NMN; Nitrite; Nitrate; O2; Octadecanoate (n-C18:0); Ornithine; Pb; L-Phenylalanine; Protoheme; Phosphate; pnto_R; Diphosphate; Phenylpropanoate; ppn; L-Proline; Putrescine; Pyridoxal; Pyruvate; Ubiquinone-8; D-Ribose; Riboflavin; L-Rhamnose; Salicin; D-Sorbitol; D-Serine; L-Serine; Shikimate; Sulfate; Spermidine; Succinate; Sucrose; Sulfoacetate; Thiamin; L-Threonine; Thymine; Thymidine; Trehalose; L-Tryptophan; Thiosulfate; Tetradecanoate (n-C14:0); L-Tyrosine; Uracil; Urea; Uridine; L-Valine; Xanthine; D-Xylose; Zinc.

Subsystem: Exchange/demand reaction